L-leucine biosynthesis in Chlorobaculum parvum NCIB 8327

Class: Amino-acid biosynthesis. Proteins placed by automatic annotation (unreviewed entries).

Sub-pathway: L-leucine from 3-methyl-2-oxobutanoate
Step 1 of 4: 2-isopropylmalate synthase (EC 2.3.3.13). Genes: leuA (Cpar_0137, B3QRE0)
  3-methyl-2-oxobutanoate + acetyl-CoA + H2O = (2S)-2-isopropylmalate + CoA + H(+) [RHEA:21524]
Step 3 of 4: 3-isopropylmalate dehydrogenase (EC 1.1.1.85). Genes: leuB (Cpar_0631, B3QM98)
  (2R,3S)-3-isopropylmalate + NAD(+) = 4-methyl-2-oxopentanoate + CO2 + NADH [RHEA:32271]
Step 4 of 4: branched-chain-amino-acid transaminase (EC 2.6.1.42). Genes: ilvE (Cpar_1531, B3QPS6)
  L-valine + 2-oxoglutarate = 3-methyl-2-oxobutanoate + L-glutamate [RHEA:24813]
  L-leucine + 2-oxoglutarate = 4-methyl-2-oxopentanoate + L-glutamate [RHEA:18321]
  L-isoleucine + 2-oxoglutarate = (S)-3-methyl-2-oxopentanoate + L-glutamate [RHEA:24801]
